Cell cycle organisation > mitosis and meiosis > meiotic recombination > meiotic crossover > class II interference-insensitive crossover pathway > MUS81-dependent pathway > MUS81-EME1 Holliday junction cleavage heterodimer > component MUS81
Avicennia marina, MapMan bin assignment (PLAZA 5.0)

Identifier: 13.3.5.5.2.1.1.1
Parent bin: Cell cycle organisation > mitosis and meiosis > meiotic recombination > meiotic crossover > class II interference-insensitive crossover pathway > MUS81-dependent pathway > MUS81-EME1 Holliday junction cleavage heterodimer

Genes assigned to this bin (1):
- MSTRG.28039
